Menaquinone biosynthesis in Pseudorhodoferax soli

Class: Quinol/quinone metabolism. Proteins placed by automatic annotation (unreviewed entries).

Sub-pathway: menaquinol from 1,4-dihydroxy-2-naphthoate
Step 2 of 2: demethylmenaquinone methyltransferase (EC 2.1.1.163); 2-methoxy-6-polyprenyl-1,4-benzoquinol methylase (EC 2.1.1.201). Genes: ubiE (DES41_101596, A0A368Y6Z6)
  a 2-demethylmenaquinol + S-adenosyl-L-methionine = a menaquinol + S-adenosyl-L-homocysteine + H(+) [RHEA:42640]
  a 2-methoxy-6-(all-trans-polyprenyl)benzene-1,4-diol + S-adenosyl-L-methionine = a 5-methoxy-2-methyl-3-(all-trans-polyprenyl)benzene-1,4-diol + S-adenosyl-L-homocysteine + H(+) [RHEA:28286]

Not placed at a step:
Member: 1,4-dihydroxy-2-naphthoyl-CoA synthase (EC 4.1.3.36). Genes: menB (DES41_104110, A0A368XTH8)
  2-succinylbenzoyl-CoA + H(+) = 1,4-dihydroxy-2-naphthoyl-CoA + H2O [RHEA:26562]
